Organism: Streptomyces sedi. Proteins placed by automatic annotation (unreviewed entries).

Sub-pathway: D-glyceraldehyde 3-phosphate and glycerone phosphate from D-glucose
Step 2 of 4: glucose-6-phosphate isomerase (EC 5.3.1.9). Genes: pgi (FH715_15260, A0A5C4V0L1)
  alpha-D-glucose 6-phosphate = beta-D-fructose 6-phosphate [RHEA:11816]
Step 3 of 4: 6-phosphofructokinase (EC 2.7.1.11). Genes: pfkA (FH715_25260, A0A5C4URE4)
  beta-D-fructose 6-phosphate + ATP = beta-D-fructose 1,6-bisphosphate + ADP + H(+) [RHEA:16109]
Step 4 of 4: fructose-bisphosphate aldolase (EC 4.1.2.13). Genes: fbaA (FH715_07970, A0A5C4V8U6)
  beta-D-fructose 1,6-bisphosphate = D-glyceraldehyde 3-phosphate + dihydroxyacetone phosphate [RHEA:14729]

Sub-pathway: D-glyceraldehyde 3-phosphate from glycerone phosphate
Step 1 of 1: triose-phosphate isomerase (EC 5.3.1.1). Genes: tpiA (FH715_15275, A0A5C4V0V2)
  D-glyceraldehyde 3-phosphate = dihydroxyacetone phosphate [RHEA:18585]

Sub-pathway: pyruvate from D-glyceraldehyde 3-phosphate
Step 2 of 5: phosphoglycerate kinase (EC 2.7.2.3). Genes: pgk (FH715_15280, A0A5C4V175)
  (2R)-3-phosphoglycerate + ATP = (2R)-3-phospho-glyceroyl phosphate + ADP [RHEA:14801]
Step 3 of 5: phosphoglycerate mutase (2,3-diphosphoglycerate-dependent) (EC 5.4.2.11); phosphoglycerate mutase (2,3-diphosphoglycerate-independent) (EC 5.4.2.12). Genes: gpmA (FH715_18155, A0A5C4UXM7)
  (2R)-2-phosphoglycerate = (2R)-3-phosphoglycerate [RHEA:15901]
Step 4 of 5: phosphopyruvate hydratase (EC 4.2.1.11). Genes: eno (FH715_24505, A0A5C4URP9), eno (FH715_03940, A0A5C4VD87)
  (2R)-2-phosphoglycerate = phosphoenolpyruvate + H2O [RHEA:10164]
Step 5 of 5: pyruvate kinase (EC 2.7.1.40). Genes: pyk (FH715_25275, A0A5C4UQX0), pyk (FH715_15475, A0A5C4V2A8)
  pyruvate + ATP = phosphoenolpyruvate + ADP + H(+) [RHEA:18157]

Pathway: glycolysis (carbohydrate degradation) in Streptomyces sedi.
